AGORA2 Lachnospiraceae nov ERR2221148: Pyruvate metabolism
Organism: Lachnospiraceae nov ERR2221148
20 reactions and 29 genes.
Reactions are grouped by the subsystem they have in other AGORA2 strains.

1. aldehyde dehydrogenase (aminoacetaldehyde, nad[c]), EC 1.2.1.3
   Aminoacetaldehyde + H2O + NAD+ <-> Glycine + 2 H+ + NADH  (cytoplasm)
   Genes: ERR2221148.contigs.RAST.CDS.535

2. acetaldehyde dehydrogenase (acetylating), EC 1.2.1.10
   Acetaldehyde + CoA + NAD+ <-> Acetyl-CoA + H+ + NADH  (cytoplasm)
   Genes: ERR2221148.contigs.RAST.CDS.368

3. Acetyl-CoA:carbon-dioxide ligase (ADP-forming), EC 6.4.1.2
   Acetyl-CoA + Carboxybiotin-carboxyl-carrier protein -> Holocarboxylase (biotin covalent bound to Lys residue of apoC) + Malonyl-CoA  (cytoplasm)
   Genes: ERR2221148.contigs.RAST.CDS.756 and ERR2221148.contigs.RAST.CDS.757

4. Pyruvate-flavodoxin oxidoreductase (EC 1.2.7.-), EC 1.2.7.1
   Acetyl-CoA + CO2 + Reduced ferredoxin <-> CoA + Oxidized ferredoxin + H+ + Pyruvate  (cytoplasm)
   Genes: ERR2221148.contigs.RAST.CDS.1418 or ERR2221148.contigs.RAST.CDS.1304

5. D-Lactate Dehydrogenase, EC 1.1.1.28
   D-lactate + NAD+ <-> H+ + NADH + Pyruvate  (cytoplasm)
   Genes: ERR2221148.contigs.RAST.CDS.2503

6. pyruvate formate lyase, EC 2.3.1.54
   CoA + Pyruvate -> Acetyl-CoA + Formate  (cytoplasm)
   Genes: ERR2221148.contigs.RAST.CDS.886 or ERR2221148.contigs.RAST.CDS.887 or ERR2221148.contigs.RAST.CDS.1892 or ERR2221148.contigs.RAST.CDS.884 or ERR2221148.contigs.RAST.CDS.885 or ERR2221148.contigs.RAST.CDS.1201 or ERR2221148.contigs.RAST.CDS.1200 or ERR2221148.contigs.RAST.CDS.1891 or ERR2221148.contigs.RAST.CDS.882

7. phosphotransacetylase, EC 2.3.1.8
   Acetyl-CoA + phosphate <-> Acetyl phosphate + CoA  (cytoplasm)
   Genes: ERR2221148.contigs.RAST.CDS.870

8. acetate kinase, EC 2.7.2.1
   Acetate + ATP <-> Acetyl phosphate + ADP  (cytoplasm)
   Genes: ERR2221148.contigs.RAST.CDS.871

9. alcohol dehydrogenase (glycerol), EC 1.1.1.1
   D-Glyceraldehyde + H+ + NADH <-> Glycerol + NAD+  (cytoplasm)
   Genes: ERR2221148.contigs.RAST.CDS.1827 or ERR2221148.contigs.RAST.CDS.368 or ERR2221148.contigs.RAST.CDS.534 or ERR2221148.contigs.RAST.CDS.2398

10. alcohol dehydrogenase (butanol), EC 1.1.1.-
   butanol + NAD+ <-> Butanal + H+ + NADH  (cytoplasm)
   Genes: unknown gene and ERR2221148.contigs.RAST.CDS.2040

11. L-Lactate dehydrogenase, irreversible
   2 Ferricytochrome c + L-lactate -> 2 Ferrocytochrome C + 2 H+ + Pyruvate  (cytoplasm)
   Genes: ERR2221148.contigs.RAST.CDS.118 or ERR2221148.contigs.RAST.CDS.1639 or ERR2221148.contigs.RAST.CDS.1337

12. L-Lactate dehydrogenase (ubiquinone), EC 1.1.2.3
   L-lactate + Ubiquinone-8 -> Pyruvate + Ubiquinol-8  (cytoplasm)
   Genes: ERR2221148.contigs.RAST.CDS.1337 or ERR2221148.contigs.RAST.CDS.118 or ERR2221148.contigs.RAST.CDS.1639

13. L-Lactate dehydrogenase (menaquinone), EC 1.1.2.3
   L-lactate + Menaquinone 8 -> Menaquinol 8 + Pyruvate  (cytoplasm)
   Genes: ERR2221148.contigs.RAST.CDS.1337 or ERR2221148.contigs.RAST.CDS.118 or ERR2221148.contigs.RAST.CDS.1639

14. Malic Enzyme (NADP), EC 1.1.1.40
   L-malate + NADP+ -> CO2 + NADPH + Pyruvate  (cytoplasm)
   Genes: ERR2221148.contigs.RAST.CDS.1839

15. Methylglyoxal Synthase, EC 4.2.3.3
   Dihydroxyacetone phosphate -> methylglyoxal + phosphate  (cytoplasm)
   Genes: ERR2221148.contigs.RAST.CDS.2712

16. Lactoylglutathione Lyase, EC 4.4.1.5
   Reduced glutathione + methylglyoxal -> (R)-S-lactoylglutathionate(1-)  (cytoplasm)
   Genes: ERR2221148.contigs.RAST.CDS.1556

17. Hydroxyacylglutathione Hydrolase, EC 3.1.2.6
   H2O + (R)-S-lactoylglutathionate(1-) -> Reduced glutathione + H+ + D-lactate  (cytoplasm)
   Genes: ERR2221148.contigs.RAST.CDS.550

18. D-Lactate dehydrogenase irreversible, EC 1.1.2.4, 1.1.2.5
   2 Ferricytochrome c + D-lactate -> 2 Ferrocytochrome C + 2 H+ + Pyruvate  (cytoplasm)
   Genes: ERR2221148.contigs.RAST.CDS.2503

19. D-lactate dehydrogenase, EC 1.1.2.4
   D-lactate + Ubiquinone-8 -> Pyruvate + Ubiquinol-8  (cytoplasm)
   Genes: ERR2221148.contigs.RAST.CDS.2503

20. phosphoenolpyruvate carboxylase, reversible, EC 4.1.1.31
   H+ + Oxaloacetate + phosphate <-> CO2 + H2O + Phosphoenolpyruvate  (cytoplasm)

Genes: ERR2221148.contigs.RAST.CDS.535, ERR2221148.contigs.RAST.CDS.368, ERR2221148.contigs.RAST.CDS.756, ERR2221148.contigs.RAST.CDS.757, ERR2221148.contigs.RAST.CDS.871, ERR2221148.contigs.RAST.CDS.1827, ERR2221148.contigs.RAST.CDS.534, ERR2221148.contigs.RAST.CDS.2398, ERR2221148.contigs.RAST.CDS.2040, ERR2221148.contigs.RAST.CDS.2503, ERR2221148.contigs.RAST.CDS.550, ERR2221148.contigs.RAST.CDS.1556, ERR2221148.contigs.RAST.CDS.118, ERR2221148.contigs.RAST.CDS.1639, ERR2221148.contigs.RAST.CDS.1337, ERR2221148.contigs.RAST.CDS.1839, ERR2221148.contigs.RAST.CDS.2712, ERR2221148.contigs.RAST.CDS.886, ERR2221148.contigs.RAST.CDS.887, ERR2221148.contigs.RAST.CDS.1892, ERR2221148.contigs.RAST.CDS.884, ERR2221148.contigs.RAST.CDS.885, ERR2221148.contigs.RAST.CDS.1201, ERR2221148.contigs.RAST.CDS.1200, ERR2221148.contigs.RAST.CDS.1891, ERR2221148.contigs.RAST.CDS.882, ERR2221148.contigs.RAST.CDS.1418, ERR2221148.contigs.RAST.CDS.1304, ERR2221148.contigs.RAST.CDS.870